Nitrate reduction (denitrification) in Palleronia caenipelagi

Class: Nitrogen metabolism. Proteins placed by automatic annotation (unreviewed entries).

Sub-pathway: dinitrogen from nitrate
Step 4 of 4: nitrous-oxide reductase (EC 1.7.2.4). Genes: nosZ (FEV53_01295, A0A547QA36)
  N2 + 2 Fe(III)-[cytochrome c] + H2O = nitrous oxide + 2 Fe(II)-[cytochrome c] + 2 H(+) [RHEA:43108]
